Organism: Helianthus annuus
Source: MapMan bin assignment (PLAZA 5.0)

MAP-kinase (13):
HanXRQChr04g0124641, HanXRQChr09g0275511, HanXRQChr10g0306281, HanXRQChr07g0200751, HanXRQChr16g0498871, HanXRQChr09g0273931, HanXRQChr17g0539911, HanXRQChr08g0208391, HanXRQChr01g0008101, HanXRQChr11g0329161, HanXRQChr08g0220021, HanXRQChr12g0374401, HanXRQChr12g0359361

MapMan bin: Protein modification > phosphorylation > protein dual-specifity phosphatase families
Identifier: 18.4.27
Parent bin: Protein modification > phosphorylation
Child terms with annotated genes: Protein modification > phosphorylation > protein dual-specifity phosphatase families > MAP-kinase phosphatase (13)
